Receptor: Clec14a
Organism: Rattus norvegicus

Ligands in cell-cell communication lists:
1. Mmrn2: listed by ConnectomeDB2025; inferred from the human pair; PMID 28671670